L-lysine degradation via saccharopine pathway in Hymenobacter crusticola

Class: Amino-acid degradation. Proteins placed by automatic annotation (unreviewed entries).

Sub-pathway: glutaryl-CoA from L-lysine
Step 6 of 6: dihydrolipoyllysine-residue succinyltransferase (EC 2.3.1.61). Genes: BXP70_01130 (A0A243WJX6)
  N(6)-[(R)-dihydrolipoyl]-L-lysyl-[protein] + succinyl-CoA = N(6)-[(R)-S(8)-succinyldihydrolipoyl]-L-lysyl-[protein] + CoA [RHEA:15213]
